Heparan sulfate biosynthesis in Cyphomyrmex costatus

Class: Glycan metabolism. Proteins placed by automatic annotation (unreviewed entries).

Member: protein xylosyltransferase (EC 2.4.2.26). Genes: ALC62_02017 (A0A151INK5)
  L-seryl-[protein] + UDP-alpha-D-xylose = 3-O-(beta-D-xylosyl)-L-seryl-[protein] + UDP + H(+) [RHEA:50192]
Other members. Genes: ALC62_08217 (A0A195CJT5)
